Nav3
Organism: Mus musculus (translated from human by orthology)
Identifier: A0A668KM70

Regulation collected from pathway and interaction resources:
- Binding partners, no direction known: Apc [SPIKE; PMID 20936779]